MapMan bin: Cell wall organisation > hemicellulose > heteromannan
Species: Ceratophyllum demersum
Database: MapMan bin assignment (PLAZA 5.0)
Identifier: 21.2.3
Parent bin: Cell wall organisation > hemicellulose
Child terms with annotated genes: Cell wall organisation > hemicellulose > heteromannan > biosynthesis (19); Cell wall organisation > hemicellulose > heteromannan > modification and degradation (12)

Cell wall organisation > hemicellulose > heteromannan > biosynthesis (19):
- CDE02G0422
- CDE02G3385
- CDE02G3950
- CDE02G4333
- CDE02G4412
- CDE03G0042
- CDE04G1516
- CDE05G1590
- CDE05G2580
- CDE06G1161
- CDE06G2448
- CDE06G2559
- CDE06G2596
- CDE08G0795
- CDE08G0840
- CDE08G1620
- CDE11G0239
- CDE11G0544
- CDE11G0648

Cell wall organisation > hemicellulose > heteromannan > modification and degradation (12):
- CDE02G3268
- CDE04G2768
- CDE10G0145
- CDE08G1033
- CDE09G1292
- CDE11G0687
- CDE10G1052
- CDE03G0479
- CDE04G3483
- CDE07G0258
- CDE06G1842
- CDE02G3593
